# HL.SW.v1.0.G002952 targets (part 2 of 2)

Organism: Humulus lupulus
Source: PlantRegMap
Method: promoter scan with the factor's binding motif, no further support

Genes with the motif in their promoter, continued:
HL.SW.v1.0.G023932, HL.SW.v1.0.G023982, HL.SW.v1.0.G024027, HL.SW.v1.0.G024071, HL.SW.v1.0.G024076, HL.SW.v1.0.G024102, HL.SW.v1.0.G024128, HL.SW.v1.0.G024135, HL.SW.v1.0.G024140, HL.SW.v1.0.G024147, HL.SW.v1.0.G024191, HL.SW.v1.0.G024198, HL.SW.v1.0.G024253, HL.SW.v1.0.G024254, HL.SW.v1.0.G024263, HL.SW.v1.0.G024303, HL.SW.v1.0.G024336, HL.SW.v1.0.G024420, HL.SW.v1.0.G024463, HL.SW.v1.0.G024485, HL.SW.v1.0.G024516, HL.SW.v1.0.G024532, HL.SW.v1.0.G024544, HL.SW.v1.0.G024670, HL.SW.v1.0.G024770,
HL.SW.v1.0.G024774, HL.SW.v1.0.G024780, HL.SW.v1.0.G024825, HL.SW.v1.0.G024831, HL.SW.v1.0.G024886, HL.SW.v1.0.G024936, HL.SW.v1.0.G024977, HL.SW.v1.0.G025068, HL.SW.v1.0.G025075, HL.SW.v1.0.G025090, HL.SW.v1.0.G025103, HL.SW.v1.0.G025131, HL.SW.v1.0.G025150, HL.SW.v1.0.G025165, HL.SW.v1.0.G025177, HL.SW.v1.0.G025231, HL.SW.v1.0.G025239, HL.SW.v1.0.G025242, HL.SW.v1.0.G025251, HL.SW.v1.0.G025254, HL.SW.v1.0.G025292, HL.SW.v1.0.G025318, HL.SW.v1.0.G025379, HL.SW.v1.0.G025420, HL.SW.v1.0.G025423,
HL.SW.v1.0.G025452, HL.SW.v1.0.G025479, HL.SW.v1.0.G025483, HL.SW.v1.0.G025530, HL.SW.v1.0.G025532, HL.SW.v1.0.G025573, HL.SW.v1.0.G025596, HL.SW.v1.0.G025615, HL.SW.v1.0.G025630, HL.SW.v1.0.G025648, HL.SW.v1.0.G025670, HL.SW.v1.0.G025767, HL.SW.v1.0.G025855, HL.SW.v1.0.G025883, HL.SW.v1.0.G025904, HL.SW.v1.0.G025937, HL.SW.v1.0.G026000, HL.SW.v1.0.G026007, HL.SW.v1.0.G026018, HL.SW.v1.0.G026024, HL.SW.v1.0.G026075, HL.SW.v1.0.G026107, HL.SW.v1.0.G026224, HL.SW.v1.0.G026261, HL.SW.v1.0.G026306,
HL.SW.v1.0.G026307, HL.SW.v1.0.G026324, HL.SW.v1.0.G026408, HL.SW.v1.0.G026435, HL.SW.v1.0.G026476, HL.SW.v1.0.G026530, HL.SW.v1.0.G026547, HL.SW.v1.0.G026587, HL.SW.v1.0.G026589, HL.SW.v1.0.G026641, HL.SW.v1.0.G026645, HL.SW.v1.0.G026693, HL.SW.v1.0.G026718, HL.SW.v1.0.G026756, HL.SW.v1.0.G026776, HL.SW.v1.0.G026787, HL.SW.v1.0.G026790, HL.SW.v1.0.G026800, HL.SW.v1.0.G026835, HL.SW.v1.0.G026836, HL.SW.v1.0.G026860, HL.SW.v1.0.G026895, HL.SW.v1.0.G026918, HL.SW.v1.0.G026932, HL.SW.v1.0.G026977,
HL.SW.v1.0.G026990, HL.SW.v1.0.G027024, HL.SW.v1.0.G027076, HL.SW.v1.0.G027106, HL.SW.v1.0.G027184, HL.SW.v1.0.G027233, HL.SW.v1.0.G027266, HL.SW.v1.0.G027274, HL.SW.v1.0.G027306, HL.SW.v1.0.G027332, HL.SW.v1.0.G027360, HL.SW.v1.0.G027365, HL.SW.v1.0.G027416, HL.SW.v1.0.G027421, HL.SW.v1.0.G027450, HL.SW.v1.0.G027494, HL.SW.v1.0.G027543, HL.SW.v1.0.G027567, HL.SW.v1.0.G027607, HL.SW.v1.0.G027645, HL.SW.v1.0.G027658, HL.SW.v1.0.G027762, HL.SW.v1.0.G027802, HL.SW.v1.0.G027804, HL.SW.v1.0.G027857,
HL.SW.v1.0.G027880, HL.SW.v1.0.G027893, HL.SW.v1.0.G027961, HL.SW.v1.0.G027972, HL.SW.v1.0.G028017, HL.SW.v1.0.G028041, HL.SW.v1.0.G028060, HL.SW.v1.0.G028069, HL.SW.v1.0.G028113, HL.SW.v1.0.G028133, HL.SW.v1.0.G028209, HL.SW.v1.0.G028217, HL.SW.v1.0.G028220, HL.SW.v1.0.G028233, HL.SW.v1.0.G028241, HL.SW.v1.0.G028250, HL.SW.v1.0.G028318, HL.SW.v1.0.G028330, HL.SW.v1.0.G028346, HL.SW.v1.0.G028360, HL.SW.v1.0.G028378, HL.SW.v1.0.G028423, HL.SW.v1.0.G028438, HL.SW.v1.0.G028458, HL.SW.v1.0.G028524,
HL.SW.v1.0.G028526, HL.SW.v1.0.G028534, HL.SW.v1.0.G028566, HL.SW.v1.0.G028575, HL.SW.v1.0.G028662, HL.SW.v1.0.G028664, HL.SW.v1.0.G028672, HL.SW.v1.0.G028692, HL.SW.v1.0.G028803, HL.SW.v1.0.G028827, HL.SW.v1.0.G028830, HL.SW.v1.0.G028835, HL.SW.v1.0.G028918, HL.SW.v1.0.G028922, HL.SW.v1.0.G028939, HL.SW.v1.0.G028952, HL.SW.v1.0.G028957, HL.SW.v1.0.G028997, HL.SW.v1.0.G029012, HL.SW.v1.0.G029016, HL.SW.v1.0.G029020, HL.SW.v1.0.G029048, HL.SW.v1.0.G029089, HL.SW.v1.0.G029114, HL.SW.v1.0.G029119,
HL.SW.v1.0.G029127, HL.SW.v1.0.G029169, HL.SW.v1.0.G029212, HL.SW.v1.0.G029230, HL.SW.v1.0.G029366, HL.SW.v1.0.G029369, HL.SW.v1.0.G029383, HL.SW.v1.0.G029394, HL.SW.v1.0.G029407, HL.SW.v1.0.G029411, HL.SW.v1.0.G029419, HL.SW.v1.0.G029421, HL.SW.v1.0.G029437, HL.SW.v1.0.G029453, HL.SW.v1.0.G029489, HL.SW.v1.0.G029499, HL.SW.v1.0.G029523, HL.SW.v1.0.G029551, HL.SW.v1.0.G029577, HL.SW.v1.0.G029578, HL.SW.v1.0.G029614, HL.SW.v1.0.G029621, HL.SW.v1.0.G029655, HL.SW.v1.0.G029679, HL.SW.v1.0.G029733,
HL.SW.v1.0.G029756, HL.SW.v1.0.G029776, HL.SW.v1.0.G029818, HL.SW.v1.0.G029834, HL.SW.v1.0.G029835, HL.SW.v1.0.G029857, HL.SW.v1.0.G029912, HL.SW.v1.0.G029944, HL.SW.v1.0.G029952, HL.SW.v1.0.G029973, HL.SW.v1.0.G030035, HL.SW.v1.0.G030051, HL.SW.v1.0.G030053, HL.SW.v1.0.G030082, HL.SW.v1.0.G030099, HL.SW.v1.0.G030118, HL.SW.v1.0.G030265, HL.SW.v1.0.G030294, HL.SW.v1.0.G030326, HL.SW.v1.0.G030358, HL.SW.v1.0.G030418, HL.SW.v1.0.G030461, HL.SW.v1.0.G030561, HL.SW.v1.0.G030573, HL.SW.v1.0.G030583,
HL.SW.v1.0.G030593, HL.SW.v1.0.G030605, HL.SW.v1.0.G030653, HL.SW.v1.0.G030785, HL.SW.v1.0.G030792, HL.SW.v1.0.G030820, HL.SW.v1.0.G030849, HL.SW.v1.0.G030868, HL.SW.v1.0.G030913, HL.SW.v1.0.G030914, HL.SW.v1.0.G030937, HL.SW.v1.0.G031034, HL.SW.v1.0.G031042, HL.SW.v1.0.G031105, HL.SW.v1.0.G031114, HL.SW.v1.0.G031117, HL.SW.v1.0.G031158, HL.SW.v1.0.G031169, HL.SW.v1.0.G031207, HL.SW.v1.0.G031212, HL.SW.v1.0.G031225, HL.SW.v1.0.G031253, HL.SW.v1.0.G031263, HL.SW.v1.0.G031287, HL.SW.v1.0.G031291,
HL.SW.v1.0.G031330, HL.SW.v1.0.G031337, HL.SW.v1.0.G031378, HL.SW.v1.0.G031396, HL.SW.v1.0.G031397, HL.SW.v1.0.G031424, HL.SW.v1.0.G031427, HL.SW.v1.0.G031444, HL.SW.v1.0.G031450, HL.SW.v1.0.G031455, HL.SW.v1.0.G031513, HL.SW.v1.0.G031540, HL.SW.v1.0.G031568, HL.SW.v1.0.G031603, HL.SW.v1.0.G031613, HL.SW.v1.0.G031619, HL.SW.v1.0.G031621, HL.SW.v1.0.G031656, HL.SW.v1.0.G031685, HL.SW.v1.0.G031694, HL.SW.v1.0.G031716, HL.SW.v1.0.G031779, HL.SW.v1.0.G031791, HL.SW.v1.0.G031853, HL.SW.v1.0.G031854,
HL.SW.v1.0.G031855, HL.SW.v1.0.G031856, HL.SW.v1.0.G031875, HL.SW.v1.0.G031889, HL.SW.v1.0.G031896, HL.SW.v1.0.G031898, HL.SW.v1.0.G031920, HL.SW.v1.0.G031925, HL.SW.v1.0.G031939, HL.SW.v1.0.G032038, HL.SW.v1.0.G032041, HL.SW.v1.0.G032093, HL.SW.v1.0.G032094, HL.SW.v1.0.G032135, HL.SW.v1.0.G032163, HL.SW.v1.0.G032190, HL.SW.v1.0.G032192, HL.SW.v1.0.G032221, HL.SW.v1.0.G032251, HL.SW.v1.0.G032257, HL.SW.v1.0.G032302, HL.SW.v1.0.G032306, HL.SW.v1.0.G032307, HL.SW.v1.0.G032310, HL.SW.v1.0.G032314,
HL.SW.v1.0.G032471, HL.SW.v1.0.G032477, HL.SW.v1.0.G032481, HL.SW.v1.0.G032491, HL.SW.v1.0.G032536, HL.SW.v1.0.G032595, HL.SW.v1.0.G032623, HL.SW.v1.0.G032626, HL.SW.v1.0.G032649, HL.SW.v1.0.G032656, HL.SW.v1.0.G032670, HL.SW.v1.0.G032684, HL.SW.v1.0.G032767, HL.SW.v1.0.G032799, HL.SW.v1.0.G032900, HL.SW.v1.0.G032926, HL.SW.v1.0.G032939, HL.SW.v1.0.G032951, HL.SW.v1.0.G032963, HL.SW.v1.0.G032982, HL.SW.v1.0.G032987, HL.SW.v1.0.G033028, HL.SW.v1.0.G033056, HL.SW.v1.0.G033057, HL.SW.v1.0.G033076,
HL.SW.v1.0.G033128, HL.SW.v1.0.G033138, HL.SW.v1.0.G033214, HL.SW.v1.0.G033226, HL.SW.v1.0.G033256, HL.SW.v1.0.G033272, HL.SW.v1.0.G033305, HL.SW.v1.0.G033360, HL.SW.v1.0.G033366, HL.SW.v1.0.G033401, HL.SW.v1.0.G033470, HL.SW.v1.0.G033529, HL.SW.v1.0.G033535, HL.SW.v1.0.G033536, HL.SW.v1.0.G033553, HL.SW.v1.0.G033559, HL.SW.v1.0.G033581, HL.SW.v1.0.G033622, HL.SW.v1.0.G033686, HL.SW.v1.0.G033708, HL.SW.v1.0.G033738, HL.SW.v1.0.G033823, HL.SW.v1.0.G033840, HL.SW.v1.0.G033846, HL.SW.v1.0.G033865,
HL.SW.v1.0.G033879, HL.SW.v1.0.G033943, HL.SW.v1.0.G034004, HL.SW.v1.0.G034006, HL.SW.v1.0.G034009, HL.SW.v1.0.G034016, HL.SW.v1.0.G034037, HL.SW.v1.0.G034163, HL.SW.v1.0.G034173, HL.SW.v1.0.G034201, HL.SW.v1.0.G034210, HL.SW.v1.0.G034231, HL.SW.v1.0.G034265, HL.SW.v1.0.G034299, HL.SW.v1.0.G034317, HL.SW.v1.0.G034349, HL.SW.v1.0.G034352, HL.SW.v1.0.G034378, HL.SW.v1.0.G034390, HL.SW.v1.0.G034391, HL.SW.v1.0.G034405, HL.SW.v1.0.G034419, HL.SW.v1.0.G034447, HL.SW.v1.0.G034490, HL.SW.v1.0.G034519,
HL.SW.v1.0.G034556, HL.SW.v1.0.G034572, HL.SW.v1.0.G034576, HL.SW.v1.0.G034579, HL.SW.v1.0.G034590, HL.SW.v1.0.G034599, HL.SW.v1.0.G034619, HL.SW.v1.0.G034665, HL.SW.v1.0.G034748, HL.SW.v1.0.G034771, HL.SW.v1.0.G034786, HL.SW.v1.0.G034811, HL.SW.v1.0.G034884, HL.SW.v1.0.G034885, HL.SW.v1.0.G034906, HL.SW.v1.0.G034923, HL.SW.v1.0.G034925, HL.SW.v1.0.G034981, HL.SW.v1.0.G034991, HL.SW.v1.0.G034994, HL.SW.v1.0.G034995, HL.SW.v1.0.G035002, HL.SW.v1.0.G035029, HL.SW.v1.0.G035062, HL.SW.v1.0.G035069,
HL.SW.v1.0.G035087, HL.SW.v1.0.G035095, HL.SW.v1.0.G035156, HL.SW.v1.0.G035213, HL.SW.v1.0.G035232, HL.SW.v1.0.G035237, HL.SW.v1.0.G035243, HL.SW.v1.0.G035296, HL.SW.v1.0.G035300, HL.SW.v1.0.G035326, HL.SW.v1.0.G035359, HL.SW.v1.0.G035381, HL.SW.v1.0.G035382, HL.SW.v1.0.G035404, HL.SW.v1.0.G035456, HL.SW.v1.0.G035481, HL.SW.v1.0.G035487, HL.SW.v1.0.G035493, HL.SW.v1.0.G035526, HL.SW.v1.0.G035529, HL.SW.v1.0.G035567, HL.SW.v1.0.G035629, HL.SW.v1.0.G035656, HL.SW.v1.0.G035699, HL.SW.v1.0.G035724,
HL.SW.v1.0.G035746, HL.SW.v1.0.G035900, HL.SW.v1.0.G035904, HL.SW.v1.0.G035995, HL.SW.v1.0.G036073, HL.SW.v1.0.G036153, HL.SW.v1.0.G036205, HL.SW.v1.0.G036217, HL.SW.v1.0.G036248, HL.SW.v1.0.G036271, HL.SW.v1.0.G036289, HL.SW.v1.0.G036312, HL.SW.v1.0.G036326, HL.SW.v1.0.G036426, HL.SW.v1.0.G036429, HL.SW.v1.0.G036439, HL.SW.v1.0.G036454, HL.SW.v1.0.G036461, HL.SW.v1.0.G036466, HL.SW.v1.0.G036474, HL.SW.v1.0.G036514, HL.SW.v1.0.G036517, HL.SW.v1.0.G036576, HL.SW.v1.0.G036616, HL.SW.v1.0.G036642,
HL.SW.v1.0.G036663, HL.SW.v1.0.G036693, HL.SW.v1.0.G036733, HL.SW.v1.0.G036739, HL.SW.v1.0.G036761, HL.SW.v1.0.G036765, HL.SW.v1.0.G036800, HL.SW.v1.0.G036828, HL.SW.v1.0.G036837, HL.SW.v1.0.G036854, HL.SW.v1.0.G036914, HL.SW.v1.0.G037051, HL.SW.v1.0.G037053, HL.SW.v1.0.G037064, HL.SW.v1.0.G037084, HL.SW.v1.0.G037092, HL.SW.v1.0.G037108, HL.SW.v1.0.G037159, HL.SW.v1.0.G037241, HL.SW.v1.0.G037250, HL.SW.v1.0.G037296, HL.SW.v1.0.G037303, HL.SW.v1.0.G037336, HL.SW.v1.0.G037338, HL.SW.v1.0.G037339,
HL.SW.v1.0.G037345, HL.SW.v1.0.G037414, HL.SW.v1.0.G037515, HL.SW.v1.0.G037519, HL.SW.v1.0.G037623, HL.SW.v1.0.G037649, HL.SW.v1.0.G037657, HL.SW.v1.0.G037678, HL.SW.v1.0.G037681, HL.SW.v1.0.G037706, HL.SW.v1.0.G037762, HL.SW.v1.0.G037794, HL.SW.v1.0.G037859, HL.SW.v1.0.G037882, HL.SW.v1.0.G037920, HL.SW.v1.0.G037931, HL.SW.v1.0.G037938, HL.SW.v1.0.G037942, HL.SW.v1.0.G037987, HL.SW.v1.0.G038075, HL.SW.v1.0.G038093, HL.SW.v1.0.G038095, HL.SW.v1.0.G038153, HL.SW.v1.0.G038173, HL.SW.v1.0.G038183,
HL.SW.v1.0.G038213, HL.SW.v1.0.G038223, HL.SW.v1.0.G038229, HL.SW.v1.0.G038232, HL.SW.v1.0.G038294, HL.SW.v1.0.G038335, HL.SW.v1.0.G038350, HL.SW.v1.0.G038374, HL.SW.v1.0.G038394, HL.SW.v1.0.G038411, HL.SW.v1.0.G038424, HL.SW.v1.0.G038489, HL.SW.v1.0.G038498, HL.SW.v1.0.G038612, HL.SW.v1.0.G038613, HL.SW.v1.0.G038614, HL.SW.v1.0.G038618, HL.SW.v1.0.G038620, HL.SW.v1.0.G038649, HL.SW.v1.0.G038664, HL.SW.v1.0.G038684, HL.SW.v1.0.G038695, HL.SW.v1.0.G038703, HL.SW.v1.0.G038717, HL.SW.v1.0.G038736,
HL.SW.v1.0.G038776, HL.SW.v1.0.G038777, HL.SW.v1.0.G038882, HL.SW.v1.0.G038894, HL.SW.v1.0.G038914, HL.SW.v1.0.G038939, HL.SW.v1.0.G038988, HL.SW.v1.0.G038994, HL.SW.v1.0.G039008, HL.SW.v1.0.G039044, HL.SW.v1.0.G039080, HL.SW.v1.0.G039107, HL.SW.v1.0.G039179, HL.SW.v1.0.G039180, HL.SW.v1.0.G039285, HL.SW.v1.0.G039286, HL.SW.v1.0.G039299, HL.SW.v1.0.G039301, HL.SW.v1.0.G039361, HL.SW.v1.0.G039399, HL.SW.v1.0.G039401, HL.SW.v1.0.G039416, HL.SW.v1.0.G039423, HL.SW.v1.0.G039427, HL.SW.v1.0.G039428,
HL.SW.v1.0.G039486, HL.SW.v1.0.G039508, HL.SW.v1.0.G039573, HL.SW.v1.0.G039575, HL.SW.v1.0.G039620, HL.SW.v1.0.G039680, HL.SW.v1.0.G039737, HL.SW.v1.0.G039759, HL.SW.v1.0.G039767, HL.SW.v1.0.G039775, HL.SW.v1.0.G039788, HL.SW.v1.0.G039797, HL.SW.v1.0.G039825, HL.SW.v1.0.G039890, HL.SW.v1.0.G039903, HL.SW.v1.0.G039909, HL.SW.v1.0.G039964, HL.SW.v1.0.G039986, HL.SW.v1.0.G040005, HL.SW.v1.0.G040007, HL.SW.v1.0.G040130, HL.SW.v1.0.G040140, HL.SW.v1.0.G040158, HL.SW.v1.0.G040184, HL.SW.v1.0.G040189,
HL.SW.v1.0.G040199, HL.SW.v1.0.G040225, HL.SW.v1.0.G040247, HL.SW.v1.0.G040257, HL.SW.v1.0.G040260, HL.SW.v1.0.G040276, HL.SW.v1.0.G040298, HL.SW.v1.0.G040367, HL.SW.v1.0.G040408, HL.SW.v1.0.G040439, HL.SW.v1.0.G040488, HL.SW.v1.0.G040512, HL.SW.v1.0.G040518, HL.SW.v1.0.G040538, HL.SW.v1.0.G040562, HL.SW.v1.0.G040593, HL.SW.v1.0.G040606, HL.SW.v1.0.G040622, HL.SW.v1.0.G040649, HL.SW.v1.0.G040669, HL.SW.v1.0.G040677, HL.SW.v1.0.G040755, HL.SW.v1.0.G040763, HL.SW.v1.0.G040830, HL.SW.v1.0.G040870,
HL.SW.v1.0.G040891, HL.SW.v1.0.G040914, HL.SW.v1.0.G040946, HL.SW.v1.0.G040977, HL.SW.v1.0.G041000, HL.SW.v1.0.G041025, HL.SW.v1.0.G041026, HL.SW.v1.0.G041034, HL.SW.v1.0.G041073, HL.SW.v1.0.G041100, HL.SW.v1.0.G041106, HL.SW.v1.0.G041135, HL.SW.v1.0.G041137, HL.SW.v1.0.G041149, HL.SW.v1.0.G041182, HL.SW.v1.0.G041196, HL.SW.v1.0.G041222, HL.SW.v1.0.G041224, HL.SW.v1.0.G041231, HL.SW.v1.0.G041287, HL.SW.v1.0.G041299, HL.SW.v1.0.G041327, HL.SW.v1.0.G041381, HL.SW.v1.0.G041392, HL.SW.v1.0.G041410,
HL.SW.v1.0.G041441, HL.SW.v1.0.G041467, HL.SW.v1.0.G041473, HL.SW.v1.0.G041570, HL.SW.v1.0.G041594, HL.SW.v1.0.G041630, HL.SW.v1.0.G041638, HL.SW.v1.0.G041642, HL.SW.v1.0.G041661, HL.SW.v1.0.G041680, HL.SW.v1.0.G041749, HL.SW.v1.0.G041796, HL.SW.v1.0.G041797, HL.SW.v1.0.G041827, HL.SW.v1.0.G041829, HL.SW.v1.0.G041848, HL.SW.v1.0.G041913, HL.SW.v1.0.G041920, HL.SW.v1.0.G041932, HL.SW.v1.0.G041948, HL.SW.v1.0.G041973, HL.SW.v1.0.G041990, HL.SW.v1.0.G042014, HL.SW.v1.0.G042028, HL.SW.v1.0.G042056,
HL.SW.v1.0.G042061, HL.SW.v1.0.G042084, HL.SW.v1.0.G042103, HL.SW.v1.0.G042125, HL.SW.v1.0.G042131, HL.SW.v1.0.G042152, HL.SW.v1.0.G042189, HL.SW.v1.0.G042200, HL.SW.v1.0.G042219, HL.SW.v1.0.G042234, HL.SW.v1.0.G042250, HL.SW.v1.0.G042318, HL.SW.v1.0.G042320, HL.SW.v1.0.G042357, HL.SW.v1.0.G042379, HL.SW.v1.0.G042399, HL.SW.v1.0.G042420, HL.SW.v1.0.G042422, HL.SW.v1.0.G042431, HL.SW.v1.0.G042447, HL.SW.v1.0.G042485, HL.SW.v1.0.G042501, HL.SW.v1.0.G042521, HL.SW.v1.0.G042557, HL.SW.v1.0.G042572,
HL.SW.v1.0.G042582, HL.SW.v1.0.G042615, HL.SW.v1.0.G042659, HL.SW.v1.0.G042698, HL.SW.v1.0.G042700, HL.SW.v1.0.G042707, HL.SW.v1.0.G042744, HL.SW.v1.0.G042756, HL.SW.v1.0.G042785, HL.SW.v1.0.G042800, HL.SW.v1.0.G042802, HL.SW.v1.0.G042805, HL.SW.v1.0.G042819, HL.SW.v1.0.G042823, HL.SW.v1.0.G042927, HL.SW.v1.0.G042996, HL.SW.v1.0.G043010, HL.SW.v1.0.G043023, HL.SW.v1.0.G043040, HL.SW.v1.0.G043053, HL.SW.v1.0.G043184, HL.SW.v1.0.G043202, HL.SW.v1.0.G043275, HL.SW.v1.0.G043334, HL.SW.v1.0.G043336,
HL.SW.v1.0.G043358, HL.SW.v1.0.G043410, HL.SW.v1.0.G043451, HL.SW.v1.0.G043490, HL.SW.v1.0.G043513, HL.SW.v1.0.G043559, HL.SW.v1.0.G043568, HL.SW.v1.0.G043606, HL.SW.v1.0.G043607, HL.SW.v1.0.G043619, HL.SW.v1.0.G043656, HL.SW.v1.0.G043681, HL.SW.v1.0.G043700, HL.SW.v1.0.G043743, HL.SW.v1.0.G043765, HL.SW.v1.0.G043779, HL.SW.v1.0.G043785, HL.SW.v1.0.G043806, HL.SW.v1.0.G043831, HL.SW.v1.0.G043872, HL.SW.v1.0.G043882, HL.SW.v1.0.G043888, HL.SW.v1.0.G043892, HL.SW.v1.0.G043922, HL.SW.v1.0.G043931,
HL.SW.v1.0.G043951, HL.SW.v1.0.G044037, HL.SW.v1.0.G044038, HL.SW.v1.0.G044046, HL.SW.v1.0.G044057, HL.SW.v1.0.G044071, HL.SW.v1.0.G044115, HL.SW.v1.0.G044123, HL.SW.v1.0.G044131, HL.SW.v1.0.G044149, HL.SW.v1.0.G044229, HL.SW.v1.0.G044334, HL.SW.v1.0.G044349, HL.SW.v1.0.G044358, HL.SW.v1.0.G044415, HL.SW.v1.0.G044468, HL.SW.v1.0.G044548, HL.SW.v1.0.G044618, HL.SW.v1.0.G044645, HL.SW.v1.0.G044667, HL.SW.v1.0.G044671, HL.SW.v1.0.G044676, HL.SW.v1.0.G044693, HL.SW.v1.0.G044714, HL.SW.v1.0.G044739,
HL.SW.v1.0.G044799, HL.SW.v1.0.G044850, HL.SW.v1.0.G044890, HL.SW.v1.0.G044939, HL.SW.v1.0.G044983, HL.SW.v1.0.G044995, HL.SW.v1.0.G044997, HL.SW.v1.0.G045016, HL.SW.v1.0.G045054, HL.SW.v1.0.G045059, HL.SW.v1.0.G045096, HL.SW.v1.0.G045166, HL.SW.v1.0.G045185, HL.SW.v1.0.G045248, HL.SW.v1.0.G045255, HL.SW.v1.0.G045268, HL.SW.v1.0.G045288, HL.SW.v1.0.G045342, HL.SW.v1.0.G045371, HL.SW.v1.0.G045402, HL.SW.v1.0.G045403, HL.SW.v1.0.G045429, HL.SW.v1.0.G045504, HL.SW.v1.0.G045506, HL.SW.v1.0.G045557,
HL.SW.v1.0.G045562, HL.SW.v1.0.G045570, HL.SW.v1.0.G045604, HL.SW.v1.0.G045641, HL.SW.v1.0.G045656, HL.SW.v1.0.G045706, HL.SW.v1.0.G045737, HL.SW.v1.0.G045781, HL.SW.v1.0.G045792, HL.SW.v1.0.G045821, HL.SW.v1.0.G045856, HL.SW.v1.0.G045878, HL.SW.v1.0.G045883, HL.SW.v1.0.G045916, HL.SW.v1.0.G045996, HL.SW.v1.0.G046018, HL.SW.v1.0.G046072, HL.SW.v1.0.G046074, HL.SW.v1.0.G046121, HL.SW.v1.0.G046176, HL.SW.v1.0.G046196, HL.SW.v1.0.G046255, HL.SW.v1.0.G046275, HL.SW.v1.0.G046305, HL.SW.v1.0.G046393,
HL.SW.v1.0.G046422, HL.SW.v1.0.G046432, HL.SW.v1.0.G046433, HL.SW.v1.0.G046490, HL.SW.v1.0.G046491, HL.SW.v1.0.G046495, HL.SW.v1.0.G046496, HL.SW.v1.0.G046507, HL.SW.v1.0.G046537, HL.SW.v1.0.G046587, HL.SW.v1.0.G046591, HL.SW.v1.0.G046613, HL.SW.v1.0.G046638, HL.SW.v1.0.G046644
